(S)-3-hydroxy-3-methylglutaryl-CoA degradation in Trypanosoma theileri

Class: Metabolic intermediate metabolism. Proteins placed by automatic annotation (unreviewed entries).

Sub-pathway: acetoacetate from (S)-3-hydroxy-3-methylglutaryl-CoA
Step 1 of 1: hydroxymethylglutaryl-CoA lyase (EC 4.1.3.4). Genes: TM35_000014560 (A0A1X0PAH0)
  (3S)-3-hydroxy-3-methylglutaryl-CoA = acetoacetate + acetyl-CoA [RHEA:24404]
